L-lysine biosynthesis via DAP pathway in Cryobacterium cryoconiti

Class: Amino-acid biosynthesis. Proteins placed by automatic annotation (unreviewed entries).

Sub-pathway: (S)-tetrahydrodipicolinate from L-aspartate
Step 1 of 4: aspartate kinase (EC 2.7.2.4). Genes: E3T49_12455 (A0A4Y8JYL5)
  L-aspartate + ATP = 4-phospho-L-aspartate + ADP [RHEA:23776]
Step 2 of 4: aspartate-semialdehyde dehydrogenase (EC 1.2.1.11). Genes: asd (E3T49_12450, A0A4Y8JSP7)
  L-aspartate 4-semialdehyde + phosphate + NADP(+) = 4-phospho-L-aspartate + NADPH + H(+) [RHEA:24284]
Step 3 of 4: 4-hydroxy-tetrahydrodipicolinate synthase (EC 4.3.3.7). Genes: dapA (E3T49_14560, A0A4Y8JR32), dapA (E3T49_04220, A0A4Y8JXP9)
  L-aspartate 4-semialdehyde + pyruvate = (2S,4S)-4-hydroxy-2,3,4,5-tetrahydrodipicolinate + H2O + H(+) [RHEA:34171]

Sub-pathway: LL-2,6-diaminopimelate from (S)-tetrahydrodipicolinate (succinylase route)
Step 1 of 3: 2,3,4,5-tetrahydropyridine-2,6-dicarboxylate N-succinyltransferase (EC 2.3.1.117). Genes: dapD (E3T49_15150, A0A4Y8JTF5)
  (S)-2,3,4,5-tetrahydrodipicolinate + succinyl-CoA + H2O = (S)-2-succinylamino-6-oxoheptanedioate + CoA [RHEA:17325]

Sub-pathway: DL-2,6-diaminopimelate from LL-2,6-diaminopimelate
Step 1 of 1: diaminopimelate epimerase (EC 5.1.1.7). Genes: dapF (E3T49_14505, A0A4Y8JR23)
  (2S,6S)-2,6-diaminopimelate = meso-2,6-diaminopimelate [RHEA:15393]

Sub-pathway: L-lysine from DL-2,6-diaminopimelate
Step 1 of 1: diaminopimelate decarboxylase (EC 4.1.1.20). Genes: lysA (E3T49_06830, A0A4Y8JY43)
  meso-2,6-diaminopimelate + H(+) = L-lysine + CO2 [RHEA:15101]
